Xylan degradation in Penicillium vulpinum

Class: Glycan degradation. Proteins placed by automatic annotation (unreviewed entries).

Other members. Genes: PENVUL_c026G01204 (A0A1V6RU29), PENVUL_c024G09649 (A0A1V6RV20), PENVUL_c019G02341 (A0A1V6RWK4), PENVUL_c006G03247 (A0A1V6S7B3)
